Pyrimidine metabolism - Aquimarina sp. BL5
KEGG pathway aqb00240
Organism: Aquimarina sp. BL5 (Prokaryotes > Bacteria > Bacteroidota > Aquimarina)
The steps and any description are KEGG's general ones. This genome's genes are matched to them by orthology.
Class: Metabolism > Nucleotide metabolism

Pyrimidine ribonucleotide biosynthesis, UMP => UDP/UTP,CDP/CTP (module M00052, complete in this genome)
Step 1: UMP <=> UDP. ATP + UMP <=> ADP + UDP (R00158, EC 2.7.4.22). Catalysed by uridylate kinase: D1818_11660.
Step 2: UDP <=> UTP. ATP + UDP <=> ADP + UTP (R00156, EC 2.7.4.6). Catalysed by nucleoside-diphosphate kinase: D1818_22610.
Step 3: UTP => CTP. ATP + UTP + Ammonia <=> ADP + Orthophosphate + CTP (R00571, EC 6.3.4.2). Catalysed by CTP synthase: D1818_07710. Alternatively: ATP + UTP + L-Glutamine + H2O <=> ADP + Orthophosphate + CTP + L-Glutamate (R00573, EC 6.3.4.2). Catalysed by CTP synthase: D1818_07710.
Step 4: CTP <=> CDP. ATP + CDP <=> ADP + CTP (R00570, EC 2.7.4.6). Catalysed by nucleoside-diphosphate kinase: D1818_22610.

Deoxyribonucleotide biosynthesis, ADP/GDP/CDP/UDP => dATP/dGTP/dCTP/dUTP (module M00053, complete in this genome)
Step 1: ADP => dADP. dADP + Thioredoxin disulfide + H2O <=> Thioredoxin + ADP (R02017, EC 1.17.4.1). Catalysed by ribonucleoside-diphosphate reductase alpha chain: D1818_12255; ribonucleoside-diphosphate reductase beta chain: D1818_12260.
Step 2: dADP => dATP. ATP + dADP <=> ADP + dATP (R01137, EC 2.7.4.6). Catalysed by nucleoside-diphosphate kinase: D1818_22610.
Step 3: New starting compound: GDP => dGDP. dGDP + Thioredoxin disulfide + H2O <=> GDP + Thioredoxin (R02019, EC 1.17.4.1). Catalysed by ribonucleoside-diphosphate reductase alpha chain: D1818_12255; ribonucleoside-diphosphate reductase beta chain: D1818_12260.
Step 4: dGDP => dGTP. ATP + dGDP <=> ADP + dGTP (R01857, EC 2.7.4.6). Catalysed by nucleoside-diphosphate kinase: D1818_22610.
Step 5: New starting compound: CDP => dCDP. dCDP + Thioredoxin disulfide + H2O <=> Thioredoxin + CDP (R02024, EC 1.17.4.1). Catalysed by ribonucleoside-diphosphate reductase alpha chain: D1818_12255; ribonucleoside-diphosphate reductase beta chain: D1818_12260.
Step 6: dCDP <=> dCTP. ATP + dCDP <=> ADP + dCTP (R02326, EC 2.7.4.6). Catalysed by nucleoside-diphosphate kinase: D1818_22610.
Step 7: New starting compound: UDP => dUDP. dUDP + Thioredoxin disulfide + H2O <=> Thioredoxin + UDP (R02018, EC 1.17.4.1). Catalysed by ribonucleoside-diphosphate reductase alpha chain: D1818_12255; ribonucleoside-diphosphate reductase beta chain: D1818_12260.
Step 8: dUDP <=> dUTP. ATP + dUDP <=> ADP + dUTP (R02331, EC 2.7.4.6). Catalysed by nucleoside-diphosphate kinase: D1818_22610.

De novo pyrimidine biosynthesis, glutamine (+ PRPP) => UMP (module M00051, partly present)
Step 1: L-Glutamine => Carbamoyl phosphate. 2 ATP + L-Glutamine + HCO3- + H2O <=> 2 ADP + Orthophosphate + L-Glutamate + Carbamoyl phosphate (R00575, EC 6.3.5.5). Catalysed by carbamoyl-phosphate synthase large subunit: D1818_06480; carbamoyl-phosphate synthase small subunit: D1818_20010.
Step 2: Carbamoyl phosphate => N-Carbamoyl-L-aspartate. Carbamoyl phosphate + L-Aspartate <=> Orthophosphate + N-Carbamoyl-L-aspartate (R01397, EC 2.1.3.2). Catalysed by aspartate carbamoyltransferase catalytic subunit: D1818_00645.
Step 3: N-Carbamoyl-L-aspartate <=> (S)-Dihydroorotate. (S)-Dihydroorotate + H2O <=> N-Carbamoyl-L-aspartate (R01993, EC 3.5.2.3). Catalysed by dihydroorotase: D1818_03760, D1818_16260.
Step 4: (S)-Dihydroorotate <=> Orotate. (S)-Dihydroorotate + Quinone <=> Orotate + Hydroquinone (R01868, EC 1.3.5.2). Catalysed by dihydroorotate dehydrogenase: D1818_08005.
Step 5: Orotate + 5-Phospho-alpha-D-ribose 1-diphosphate <=> Orotidine 5'-phosphate. Orotidine 5'-phosphate + Diphosphate <=> Orotate + 5-Phospho-alpha-D-ribose 1-diphosphate (R01870, EC 2.4.2.10). Catalysed by orotate phosphoribosyltransferase: D1818_20770.
Step 6: Orotidine 5'-phosphate => UMP. Orotidine 5'-phosphate <=> UMP + CO2 (R00965, EC 4.1.1.23). Catalysed by orotidine-5'-phosphate decarboxylase: pyrF (D1818_21175).

Pyrimidine deoxyribonucleotide biosynthesis, UDP => dTTP (module M00938, partly present)
Step 1: UDP => dUDP. Reaction R02018 (D1818_12255, D1818_12260), as in step 7 of module M00053.
Step 2: dUDP <=> dUTP. Reaction R02331 (D1818_22610), as in step 8 of module M00053.
Step 3: dUTP => dUMP. dUTP + H2O <=> dUMP + Diphosphate (R02100, EC 3.6.1.23). Catalysed by dUTP diphosphatase: D1818_14055.
Step 4: dUMP => dTMP. dUMP + 5,10-Methylenetetrahydrofolate <=> Dihydrofolate + dTMP (R02101, EC 2.1.1.45). Catalysed by thymidylate synthase: D1818_10690.
Step 5: dTMP => dTDP. Reaction R02094. No gene is listed for this step.
Step 6: dTDP <=> dTTP. ATP + dTDP <=> ADP + dTTP (R02093, EC 2.7.4.6). Catalysed by nucleoside-diphosphate kinase: D1818_22610.

Further reactions
Uracil => UMP. UMP + Diphosphate <=> Uracil + 5-Phospho-alpha-D-ribose 1-diphosphate (R00966, EC 2.4.2.9). Catalysed by uracil phosphoribosyltransferase: D1818_16140; pyrimidine operon attenuation protein / uracil phosphoribosyltransferase: pyrR (D1818_00640), D1818_22495.
UMP => Uridine. UMP + H2O <=> Uridine + Orthophosphate (R00963, EC 3.1.3.5). Catalysed by 5'-nucleotidase: D1818_10045; 5'/3'-nucleotidase: surE (D1818_12045).
Uridine => UMP. ATP + Uridine <=> ADP + UMP (R00964, EC 2.7.1.48). Catalysed by uridine kinase: D1818_22780.
Uridine => UMP. UTP + Uridine <=> UDP + UMP (R00967). Catalysed by uridine kinase: D1818_22780.
Uridine => UMP. GTP + Uridine <=> GDP + UMP (R00968, EC 2.7.1.48). Catalysed by uridine kinase: D1818_22780.
Uridine => UMP. ITP + Uridine <=> IDP + UMP (R00970). Catalysed by uridine kinase: D1818_22780.
Uridine <=> Uracil. Uridine + Orthophosphate <=> Uracil + alpha-D-Ribose 1-phosphate (R01876, EC 2.4.2.3). Catalysed by uridine phosphorylase: D1818_03000.
Uridine => UMP. dGTP + Uridine <=> dGDP + UMP (R01880). Catalysed by uridine kinase: D1818_22780.
Uridine => UMP. dTTP + Uridine <=> dTDP + UMP (R02097). Catalysed by uridine kinase: D1818_22780.
Uridine => UMP. dCTP + Uridine <=> dCDP + UMP (R02327). Catalysed by uridine kinase: D1818_22780.
Uridine => UMP. dUTP + Uridine <=> dUDP + UMP (R02332). Catalysed by uridine kinase: D1818_22780.
dUMP => Deoxyuridine. dUMP + H2O <=> Deoxyuridine + Orthophosphate (R02102, EC 3.1.3.5). Catalysed by 5'-nucleotidase: D1818_10045; 5'/3'-nucleotidase: surE.
Deoxyuridine => dUMP. ATP + Deoxyuridine <=> ADP + dUMP (R02099, EC 2.7.1.21). Catalysed by thymidine kinase: D1818_15260.
Deoxyuridine <=> Uracil. Deoxyuridine + Orthophosphate <=> Uracil + 2-Deoxy-D-ribose 1-phosphate (R02484, EC 2.4.2.3). Catalysed by uridine phosphorylase: D1818_03000.
dTMP => Thymidine. dTMP + H2O <=> Thymidine + Orthophosphate (R01569, EC 3.1.3.5). Catalysed by 5'-nucleotidase: D1818_10045; 5'/3'-nucleotidase: surE.
Thymidine => dTMP. ATP + Thymidine <=> ADP + dTMP (R01567, EC 2.7.1.21). Catalysed by thymidine kinase: D1818_15260.
dTTP => dTMP. dTTP + H2O <=> dTMP + Diphosphate (R11323, EC 3.6.1.-). Catalysed by nucleoside triphosphate pyrophosphatase: maf (D1818_00105).
UTP => UMP. UTP + H2O <=> UMP + Diphosphate (R00662, EC 3.6.1.-). Catalysed by nucleoside triphosphate pyrophosphatase: maf.
CTP => CMP. CTP + H2O <=> CMP + Diphosphate (R00515, EC 3.6.1.-). Catalysed by nucleoside triphosphate pyrophosphatase: maf.
Cytosine => Uracil. Cytosine + H2O <=> Uracil + Ammonia (R00974, EC 3.5.4.1). Catalysed by cytosine/creatinine deaminase: D1818_22220.
Cytidine => CMP. ATP + Cytidine <=> ADP + CMP (R00513, EC 2.7.1.48). Catalysed by uridine kinase: D1818_22780.
CMP => Cytidine. CMP + H2O <=> Cytidine + Orthophosphate (R00511, EC 3.1.3.5). Catalysed by 5'-nucleotidase: D1818_10045; 5'/3'-nucleotidase: surE.
Cytidine => CMP. UTP + Cytidine <=> UDP + CMP (R00516). Catalysed by uridine kinase: D1818_22780.
CMP <=> CDP. ATP + CMP <=> ADP + CDP (R00512, EC 2.7.4.25). Catalysed by CMP/dCMP kinase: D1818_01495.
dCMP => dUMP. dCMP + H2O <=> dUMP + Ammonia (R01663, EC 3.5.4.12). Catalysed by dCMP deaminase: D1818_12325.
dCMP => Deoxycytidine. dCMP + H2O <=> Deoxycytidine + Orthophosphate (R01664, EC 3.1.3.5). Catalysed by 5'-nucleotidase: D1818_10045; 5'/3'-nucleotidase: surE.
Deoxycytidine => dCMP. ATP + Deoxycytidine <=> ADP + dCMP (R01666, EC 2.7.1.74). Catalysed by deoxyadenosine/deoxycytidine kinase: D1818_10550.
dCMP <=> dCDP. ATP + dCMP <=> ADP + dCDP (R01665, EC 2.7.4.25). Catalysed by CMP/dCMP kinase: D1818_01495.
2'-Deoxy-5-hydroxymethylcytidine-5'-diphosphate => 2'-Deoxy-5-hydroxymethylcytidine-5'-triphosphate. 2'-Deoxy-5-hydroxymethylcytidine-5'-diphosphate + ATP <=> 2'-Deoxy-5-hydroxymethylcytidine-5'-triphosphate + ADP (R00139, EC 2.7.4.6). Catalysed by nucleoside-diphosphate kinase: D1818_22610.
Deoxycytidine => Deoxyuridine. Deoxycytidine + H2O <=> Deoxyuridine + Ammonia (R02485, EC 3.5.4.5). Catalysed by cytidine deaminase: D1818_19000.
Cytidine => CMP. GTP + Cytidine <=> GDP + CMP (R00517, EC 2.7.1.48). Catalysed by uridine kinase: D1818_22780.
Cytidine => CMP. dATP + Cytidine <=> dADP + CMP (R01548). Catalysed by uridine kinase: D1818_22780.
Cytidine => Uridine. Cytidine + H2O <=> Uridine + Ammonia (R01878, EC 3.5.4.5). Catalysed by cytidine deaminase: D1818_19000.
Cytidine => CMP. dGTP + Cytidine <=> dGDP + CMP (R02091). Catalysed by uridine kinase: D1818_22780.
Cytidine => CMP. dCTP + Cytidine <=> dCDP + CMP (R02371). Catalysed by uridine kinase: D1818_22780.
Cytidine => CMP. dUTP + Cytidine <=> dUDP + CMP (R02372). Catalysed by uridine kinase: D1818_22780.
5-Methylcytosine => Thymine. 5-Methylcytosine + H2O <=> Thymine + Ammonia (R01411, EC 3.5.4.1). Catalysed by cytosine/creatinine deaminase: D1818_22220.
3'-UMP => Uridine. 3'-UMP + H2O <=> Uridine + Orthophosphate (R01877, EC 3.1.3.6). Catalysed by 5'/3'-nucleotidase: surE.
3'-CMP => Cytidine. 3'-CMP + H2O <=> Cytidine + Orthophosphate (R02370, EC 3.1.3.6). Catalysed by 5'/3'-nucleotidase: surE.

Modules complete in this genome
Pyrimidine ribonucleotide biosynthesis, UMP => UDP/UTP,CDP/CTP (M00052)
Deoxyribonucleotide biosynthesis, ADP/GDP/CDP/UDP => dATP/dGTP/dCTP/dUTP (M00053)
